Solyc05g014260.2 targets
Solanum lycopersicum, PlantRegMap

Method: promoter scan with the factor's binding motif, no further support

Genes with the motif in their promoter (122):
BAM1, BR1, Dof22, LAX4, PIP1-5, Solyc00g005150.1, Solyc00g006600.1, Solyc00g024370.1, Solyc00g120830.1, Solyc00g227960.1, Solyc01g007770.2, Solyc01g009480.2, Solyc01g009750.2, Solyc01g021660.1, Solyc01g028830.2, Solyc01g028960.1, Solyc01g056740.1, Solyc01g057270.2, Solyc01g066520.2, Solyc01g067550.2, Solyc01g068300.1, Solyc01g068450.2, Solyc01g073660.2, Solyc01g098550.2, Solyc01g109370.2,
Solyc01g109690.1, Solyc02g033100.1, Solyc02g038770.1, Solyc02g050150.1, Solyc02g061990.2, Solyc02g068930.2, Solyc02g068950.1, Solyc02g071290.1, Solyc02g082130.1, Solyc02g082220.2, Solyc02g086780.2, Solyc02g087640.2, Solyc02g091930.2, Solyc03g062730.2, Solyc03g071640.1, Solyc03g093580.1, Solyc03g095850.1, Solyc03g098300.1, Solyc03g113970.2, Solyc03g116480.1, Solyc03g117110.2, Solyc03g119720.2, Solyc04g007520.2, Solyc04g008770.2, Solyc04g012070.1,
Solyc04g015360.2, Solyc04g028560.2, Solyc04g045670.1, Solyc04g049270.1, Solyc04g051540.2, Solyc04g054190.2, Solyc04g077330.2, Solyc04g078420.1, Solyc04g080340.2, Solyc05g026200.1, Solyc05g044560.1, Solyc05g052540.1, Solyc05g055050.1, Solyc06g016740.1, Solyc06g035460.2, Solyc06g036530.1, Solyc06g048640.1, Solyc06g048710.1, Solyc06g066040.1, Solyc06g073520.2, Solyc06g074950.1, Solyc06g075140.2, Solyc06g076240.1, Solyc07g006240.2, Solyc07g006700.1,
Solyc07g007640.1, Solyc07g008590.1, Solyc07g018400.2, Solyc07g042570.2, Solyc07g061980.1, Solyc07g065600.2, Solyc07g066450.2, Solyc07g066520.2, Solyc08g078670.2, Solyc08g080920.2, Solyc09g008410.2, Solyc09g009790.2, Solyc09g010500.2, Solyc09g010550.2, Solyc09g059620.2, Solyc09g082100.2, Solyc09g092360.2, Solyc09g098300.2, Solyc10g008410.1, Solyc10g009060.1, Solyc10g019210.1, Solyc10g044480.1, Solyc10g050630.1, Solyc10g050640.1, Solyc10g055750.1,
Solyc10g076890.1, Solyc10g085550.1, Solyc11g006870.1, Solyc11g007790.1, Solyc11g012020.1, Solyc11g020250.1, Solyc11g020690.1, Solyc11g042510.1, Solyc11g050930.1, Solyc11g066890.1, Solyc11g068890.1, Solyc12g007280.1, Solyc12g008710.1, Solyc12g009230.1, Solyc12g021300.1, Solyc12g049460.1, Solyc12g049490.1, Solyc12g056870.1, Solyc12g062350.1, Solyc12g076330.1, Solyc12g077510.1, Solyc12g095770.1
